# 7 > 15 > 3 > 4 > 2

Organism: Solanum tuberosum
Source: MapMan bin assignment (Mercator4 v7, UniTato)

Genes assigned to this bin (1):
- Soltu.DM.02G026410

Identifier: 7.15.3.4.2
Parent bin: Coenzyme metabolism > chlorophyll metabolism > chlorophyll catabolism > phytol degradation
